Path2Models BMID000000141258: Benzoate degradation
Organism: Ustilago maydis (strain 521 / FGSC 9021)
6 reactions and 8 genes.
The model assigns no subsystems; reactions are grouped by the KEGG pathway of their KEGG reaction, so a group may be only a fragment of its pathway. Arrows are two-way because the pipeline did not curate directions.

1. (S)-3-Hydroxybutanoyl-CoA hydro-lyase, EC 4.2.1.-, 4.2.1.116, 4.2.1.17, 4.2.1.55
   H2O + crotonoyl-CoA(4-) <-> (S)-3-hydroxybutanoyl-CoA(4-)  (intracellular)
   Genes: UM04973_1

2. (S)-3-Hydroxybutanoyl-CoA:NADP+ oxidoreductase, EC 1.1.1.157, 1.1.1.35
   H(+) + acetoacetyl-CoA(4-) + NADPH <-> (S)-3-hydroxybutanoyl-CoA(4-) + NADP(+)  (intracellular)
   Genes: UM02105_1 or UM01099_1 or UM03275_1

3. benzoate,NADPH:oxygen oxidoreductase (4-hydroxylating), EC 1.14.13.12
   H(+) + benzoate + dioxygen + NADPH <-> 4-hydroxybenzoate + H2O + NADP(+)  (intracellular)
   Genes: UM00005_1

4. Acetyl-CoA:acetyl-CoA C-acetyltransferase, EC 2.3.1.16, 2.3.1.9
   CoA + acetoacetyl-CoA(4-) <-> 2 acetyl-CoA(4-)  (intracellular)
   Genes: UM03571_1

5. Catechol:oxygen 1,2-oxidoreductase(decyclizing), EC 1.13.11.1
   2 H(+) + cis,cis-muconate <-> catechol + dioxygen  (intracellular)
   Genes: UM05586_1

6. 4-Carboxymuconolactone carboxy-lyase, EC 4.1.1.44
   H(+) + 2-(carboxylatomethyl)-5-oxo-2,5-dihydro-2-furoate(2-) <-> CO(2) + 5-oxo-4,5-dihydro-2-furylacetate  (intracellular)
   Genes: UM05441_1

Genes: UM04973_1, UM03571_1, UM02105_1, UM01099_1, UM03275_1, UM00005_1, UM05586_1, UM05441_1